MapMan bin: Protein modification > glycosylation > N-linked glycosylation > oligosaccharyl transferase (OST) complex > component DGL1
Species: Brassica oleracea
Database: MapMan bin assignment (PLAZA 5.0)
Identifier: 18.1.1.5.5
Parent bin: Protein modification > glycosylation > N-linked glycosylation > oligosaccharyl transferase (OST) complex

Genes assigned to this bin (2):
- BolC9t54060H
- BolC7t43044H
